# Starch and sucrose metabolism - Streptomyces griseofuscus
KEGG pathway sgf00500
Organism: Streptomyces griseofuscus (Prokaryotes > Bacteria > Actinomycetota > Streptomyces)
Derived from the reference map by orthology, which does not show that the pathway is active here.
Class: Metabolism > Carbohydrate metabolism

[Glycogen degradation, glycogen => glucose-6P (module M00855, complete in this genome)]
Step 1: Starch => D-Glucose 1-phosphate. Starch + Orthophosphate <=> Amylose + D-Glucose 1-phosphate (R02111, EC 2.4.1.1). Catalysed by glycogen phosphorylase: HEP81_02608; 4-alpha-glucanotransferase: malQ (HEP81_05120); pullulanase: glgX_3 (HEP81_04400).
Step 2: D-Glucose 1-phosphate <=> D-Glucose 6-phosphate (R08639, EC 5.4.2.2). Catalysed by phosphoglucomutase: HEP81_07153.

[Trehalose biosynthesis, D-glucose-1P => trehalose (module M00565, partly present)]
Step 1: D-Glucose 1-phosphate => ADP-glucose. Reaction R00948. No gene is listed for this step.
Step 2: ADP-glucose => Amylose. Reaction R02421. No gene is listed for this step.
Step 3: Amylose <=> Starch (R02110, EC 2.4.1.18). Catalysed by 1,4-alpha-glucan branching enzyme: glgB_1 (HEP81_02612), glgB_2 (HEP81_07079).
Step 4: Starch => Maltodextrin. Starch + n H2O <=> (n+1) Maltodextrin (R11261, EC 3.2.1.68). Catalysed by isoamylase: glgX_1 (HEP81_01906), glgX_2 (HEP81_02592), glgX_4 (HEP81_07085), HEP81_07652.
Step 5: Maltodextrin <=> 1-alpha-D-[(1->4)-alpha-D-Glucosyl](n-1)-alpha-D-glucopyranoside (R01824, EC 5.4.99.15). Catalysed by (1->4)-alpha-D-glucan 1-alpha-D-glucosylmutase: treY (HEP81_01907).
Step 6: 1-alpha-D-[(1->4)-alpha-D-Glucosyl](n-1)-alpha-D-glucopyranoside => alpha,alpha-Trehalose. 1-alpha-D-[(1->4)-alpha-D-Glucosyl](n-1)-alpha-D-glucopyranoside + H2O <=> alpha,alpha-Trehalose + Maltodextrin (R11256, EC 3.2.1.141). Catalysed by maltooligosyltrehalose trehalohydrolase: treZ (HEP81_01913).

[Further reactions]
  D-Glucose 1-phosphate => UDP-glucose. UTP + D-Glucose 1-phosphate <=> Diphosphate + UDP-glucose (R00289, EC 2.7.7.9). Catalysed by UTP--glucose-1-phosphate uridylyltransferase: HEP81_04463, HEP81_05192.
  D-Glucose => D-Glucose 6-phosphate. ATP + D-Glucose <=> ADP + D-Glucose 6-phosphate (R00299, EC 2.7.1.2). Catalysed by glucokinase: HEP81_01715, HEP81_04238, HEP81_05641, HEP81_06818.
  D-Glucose 6-phosphate <=> D-Fructose 6-phosphate (R00771, EC 5.3.1.9). Catalysed by glucose-6-phosphate isomerase: HEP81_01244, HEP81_05845.
  UDP-glucose + D-Glucose 6-phosphate => alpha,alpha'-Trehalose 6-phosphate. UDP-glucose + alpha-D-Glucose 6-phosphate <=> UDP + alpha,alpha'-Trehalose 6-phosphate (R02737, EC 2.4.1.15). Catalysed by trehalose 6-phosphate synthase: HEP81_04242.
  alpha,alpha'-Trehalose 6-phosphate => alpha,alpha-Trehalose. alpha,alpha'-Trehalose 6-phosphate + H2O <=> alpha,alpha-Trehalose + Orthophosphate (R02778, EC 3.1.3.12). Catalysed by trehalose 6-phosphate phosphatase: otsB (HEP81_04241).
  alpha,alpha-Trehalose => alpha,alpha'-Trehalose 6-phosphate. alpha,alpha-Trehalose + Protein N(pi)-phospho-L-histidine <=> alpha,alpha'-Trehalose 6-phosphate + Protein histidine (R02780, EC 2.7.1.201). Catalysed by sugar PTS system EIIA component: HEP81_06406.
  alpha-Maltose 1-phosphate => Amylose. alpha-Maltose 1-phosphate + Amylose(n) <=> Orthophosphate + Amylose(n+2) (R09994, EC 2.4.99.16). Catalysed by starch synthase (maltosyl-transferring): HEP81_02609, HEP81_07082.
  Cellulose => Cellobiose. Cellulose + H2O <=> Cellulose + Cellobiose (R02886, EC 3.2.1.91). Catalysed by cellulose 1,4-beta-cellobiosidase: HEP81_00534.
  Cellobiose => D-Glucose. Cellobiose + H2O <=> 2 D-Glucose (R00306, EC 3.2.1.21). Catalysed by beta-glucosidase: HEP81_02508, HEP81_07907; beta-glucosidase: HEP81_01257, HEP81_04998, HEP81_05252.
  6-Phospho-beta-D-glucosyl-(1,4)-D-glucose => D-Glucose 6-phosphate + D-Glucose. 6-Phospho-beta-D-glucosyl-(1,4)-D-glucose + H2O <=> D-Glucose + D-Glucose 6-phosphate (R00839, EC 3.2.1.86). Catalysed by 6-phospho-beta-glucosidase: HEP81_01233, HEP81_05111.
  Cellulose => Cellodextrin. Cellulose + H2O <=> Cellulose + Cellodextrin (R11307, EC 3.2.1.4). Catalysed by endoglucanase: HEP81_00295, HEP81_00535.
  Cellodextrin => Cellobiose + D-Glucose. Cellodextrin + (n-2) H2O <=> (n-2) D-Glucose + Cellobiose (R02887, EC 3.2.1.21). Catalysed by beta-glucosidase: HEP81_02508, HEP81_07907; beta-glucosidase: HEP81_01257, HEP81_04998, HEP81_05252.
  Cellodextrin <=> Cellobiose (R11308, EC 3.2.1.4, 3.2.1.91). Catalysed by endoglucanase: HEP81_00295, HEP81_00535; cellulose 1,4-beta-cellobiosidase: HEP81_00534.
  Starch <=> Dextrin + Maltose (R02112, EC 3.2.1.1). Catalysed by alpha-amylase: HEP81_05551; maltose alpha-D-glucosyltransferase / alpha-amylase: treS_1 (HEP81_02610), treS_2 (HEP81_07081).
  Maltose => D-Glucose. Maltose + H2O <=> 2 D-Glucose (R00028, EC 3.2.1.20). Catalysed by alpha-glucosidase: HEP81_00569, HEP81_03774, HEP81_05550, HEP81_06402, HEP81_07535.
  Maltose <=> alpha,alpha-Trehalose (R01557, EC 5.4.99.16). Catalysed by maltose alpha-D-glucosyltransferase / alpha-amylase: treS_1, treS_2.
  Maltose => Maltose 6'-phosphate. Protein N(pi)-phospho-L-histidine + Maltose <=> Protein histidine + Maltose 6'-phosphate (R04111, EC 2.7.1.208). Catalysed by sugar PTS system EIIA component: HEP81_06406.
  Maltose => D-Glucose + Amylose. Amylose + n D-Glucose <=> n Maltose (R05196, EC 2.4.1.25). Catalysed by 4-alpha-glucanotransferase: malQ.
  Maltose => alpha-Maltose 1-phosphate. ATP + Maltose <=> ADP + alpha-Maltose 1-phosphate (R09945, EC 2.7.1.175). Catalysed by maltokinase: HEP81_02611, HEP81_07080.
  Maltodextrin => Maltose. Maltodextrin + H2O <=> Maltose (R11262, EC 3.2.1.1). Catalysed by alpha-amylase: HEP81_05551; maltose alpha-D-glucosyltransferase / alpha-amylase: treS_1, treS_2.
  Sucrose => D-Glucose + D-Fructose. Sucrose + H2O <=> D-Fructose + D-Glucose (R00801, EC 3.2.1.20). Catalysed by alpha-glucosidase: HEP81_00569, HEP81_03774, HEP81_05550, HEP81_06402, HEP81_07535.
  D-Fructose => D-Fructose 6-phosphate. ATP + D-Fructose <=> ADP + D-Fructose 6-phosphate (R00760, EC 2.7.1.4). Catalysed by fructokinase: HEP81_05831.
  Sucrose => Sucrose 6-phosphate. Sucrose + Protein N(pi)-phospho-L-histidine <=> Sucrose 6-phosphate + Protein histidine (R00811, EC 2.7.1.211). Catalysed by sucrose PTS system EIIBCA or EIIBC component: HEP81_04250.
  beta-D-Glucoside => D-Glucose. beta-D-Glucoside + H2O <=> D-Glucose + ROH (R03527, EC 3.2.1.21). Catalysed by beta-glucosidase: HEP81_02508, HEP81_07907; beta-glucosidase: HEP81_01257, HEP81_04998, HEP81_05252.

[Compounds on the reference map, across all species]
UDP-glucose; D-Glucose; D-Fructose 6-phosphate; Sucrose; D-Glucose 6-phosphate; D-Fructose; D-Glucose 1-phosphate; Cellobiose; Maltose; Isomaltose; Starch; Dextran; GDP-glucose; ADP-glucose; CDP-glucose; beta-D-Glucose 1-phosphate; alpha,alpha'-Trehalose 6-phosphate; Amylose; Dextrin; Cellulose; beta-D-Glucoside; 1,3-beta-D-Glucan; Cyclomaltodextrin; alpha,alpha-Trehalose; alpha-D-Glucose 1,6-bisphosphate; Levanbiose; Cellodextrin; Maltodextrin; Sucrose 6'-phosphate; Maltose 6'-phosphate; (2,1-beta-D-Fructosyl)n; 6-Phospho-beta-D-glucosyl-(1,4)-D-glucose; 3-Ketosucrose; Levan; 1-alpha-D-[(1->4)-alpha-D-Glucosyl](n-1)-alpha-D-glucopyranoside; Sucrose 6-phosphate; alpha-Maltose 1-phosphate

[Modules complete in this genome]
  Glycogen degradation, glycogen => glucose-6P (M00855)

[Related pathways]
  Glycolysis / Gluconeogenesis; Mycolic acid biosynthesis; Amino sugar and nucleotide sugar metabolism
